A KEGG organism pathway
Organism: Acanthamoeba castellanii (Eukaryotes > Protists > Amoebozoa > Acanthamoeba)
Projected from a reference pathway through KEGG orthologs, so not all of it need apply to this organism.

Reaction sequence 1:
1. Glycine + Lipoylprotein <=> [Protein]-S8-aminomethyldihydrolipoyllysine + CO2 (R03425, EC 1.4.4.2). Catalysed by glycine cleavage system P protein (glycine dehydrogenase): ACA1_199830.
2. [Protein]-S8-aminomethyldihydrolipoyllysine + Tetrahydrofolate <=> Dihydrolipoylprotein + 5,10-Methylenetetrahydrofolate + Ammonia (R04125, EC 2.1.2.10). Catalysed by glycine cleavage system T protein (aminomethyltransferase): ACA1_149940.
3. Dihydrolipoylprotein <=> Lipoylprotein. Dihydrolipoylprotein + NAD+ <=> Lipoylprotein + NADH + H+ (R03815, EC 1.8.1.4). Catalysed by dihydrolipoyl dehydrogenase: ACA1_068670.
4. From the substrate of step 2: Glycine + Tetrahydrofolate => Ammonia + 5,10-Methylenetetrahydrofolate. Glycine + Tetrahydrofolate + NAD+ <=> 5,10-Methylenetetrahydrofolate + Ammonia + CO2 + NADH + H+ (R01221, EC 1.4.1.27). Catalysed by glycine cleavage system P protein (glycine dehydrogenase): ACA1_199830; dihydrolipoyl dehydrogenase: ACA1_068670; glycine cleavage system T protein (aminomethyltransferase): ACA1_149940; glycine cleavage system H protein: ACA1_173270.

Reaction sequence 2:
1. Octanoyl-[acp] => [Glycine cleavage system H]-N6-octanoyl-L-lysine. Octanoyl-[acp] + Glycine cleavage system H <=> [Glycine cleavage system H]-N6-octanoyl-L-lysine + Acyl-carrier protein (R12428, EC 2.3.1.181). Catalysed by lipoyl(octanoyl) transferase 2: ACA1_055660.
2. [Glycine cleavage system H]-N6-octanoyl-L-lysine => Dihydrolipoylprotein. [Glycine cleavage system H]-N6-octanoyl-L-lysine + [Fe-S] cluster scaffold protein carrying a [4Fe-4S]2+ cluster + 2 S-Adenosyl-L-methionine + 2 Reduced [2Fe-2S] ferredoxin + 8 H+ <=> Dihydrolipoylprotein + [Fe-S] cluster scaffold protein + 2 Hydrogen sulfide + 4 Fe2+ + 2 L-Methionine + 2 5'-Deoxyadenosine + 2 Oxidized [2Fe-2S] ferredoxin (R12424, EC 2.8.1.8). Catalysed by lipoyl synthase: ACA1_055650.

Further reactions:
  [Lipoyl-carrier protein E2]-N6-octanoyl-L-lysine => Enzyme N6-(dihydrolipoyl)lysine. [Lipoyl-carrier protein E2]-N6-octanoyl-L-lysine + [Fe-S] cluster scaffold protein carrying a [4Fe-4S]2+ cluster + 2 S-Adenosyl-L-methionine + 2 Reduced [2Fe-2S] ferredoxin + 8 H+ <=> Enzyme N6-(dihydrolipoyl)lysine + [Fe-S] cluster scaffold protein + 2 Hydrogen sulfide + 4 Fe2+ + 2 L-Methionine + 2 5'-Deoxyadenosine + 2 Oxidized [2Fe-2S] ferredoxin (R12423, EC 2.8.1.8). Catalysed by lipoyl synthase: ACA1_055650.
  Pyruvate + Thiamin diphosphate => 2-(alpha-Hydroxyethyl)thiamine diphosphate. Pyruvate + Thiamin diphosphate <=> 2-(alpha-Hydroxyethyl)thiamine diphosphate + CO2 (R00014, EC 1.2.4.1). Catalysed by pyruvate dehydrogenase E1 component subunit beta: ACA1_095900.
  2-(alpha-Hydroxyethyl)thiamine diphosphate + Enzyme N6-(lipoyl)lysine <=> [Dihydrolipoyllysine-residue acetyltransferase] S-acetyldihydrolipoyllysine + Thiamin diphosphate (R03270, EC 1.2.4.1). Catalysed by pyruvate dehydrogenase E1 component subunit beta: ACA1_095900.
  [Dihydrolipoyllysine-residue acetyltransferase] S-acetyldihydrolipoyllysine => Acetyl-CoA + Enzyme N6-(dihydrolipoyl)lysine. Acetyl-CoA + Enzyme N6-(dihydrolipoyl)lysine <=> CoA + [Dihydrolipoyllysine-residue acetyltransferase] S-acetyldihydrolipoyllysine (R02569, EC 2.3.1.12). Catalysed by pyruvate dehydrogenase E2 component (dihydrolipoyllysine-residue acetyltransferase): ACA1_142390.
  Enzyme N6-(dihydrolipoyl)lysine <=> Enzyme N6-(lipoyl)lysine. Enzyme N6-(dihydrolipoyl)lysine + NAD+ <=> Enzyme N6-(lipoyl)lysine + NADH + H+ (R07618, EC 1.8.1.4). Catalysed by dihydrolipoyl dehydrogenase: ACA1_068670.
  Links Enzyme N6-(dihydrolipoyl)lysine + 2-Methylpropanoyl-CoA and [Dihydrolipoyllysine-residue (2-methylpropanoyl)transferase] S-(2-methylpropanoyl)dihydrolipoyllysine. 2-Methylpropanoyl-CoA + Enzyme N6-(dihydrolipoyl)lysine <=> CoA + [Dihydrolipoyllysine-residue (2-methylpropanoyl)transferase] S-(2-methylpropanoyl)dihydrolipoyllysine (R02662, EC 2.3.1.168). Catalysed by 2-oxoisovalerate dehydrogenase E2 component (dihydrolipoyl transacylase): ACA1_295800.
  Links Enzyme N6-(dihydrolipoyl)lysine + (S)-2-Methylbutanoyl-CoA and [Dihydrolipoyllysine-residue (2-methylpropanoyl)transferase] S-(2-methylbutanoyl)dihydrolipoyllysine. (S)-2-Methylbutanoyl-CoA + Enzyme N6-(dihydrolipoyl)lysine <=> CoA + [Dihydrolipoyllysine-residue (2-methylpropanoyl)transferase] S-(2-methylbutanoyl)dihydrolipoyllysine (R03174, EC 2.3.1.168). Catalysed by 2-oxoisovalerate dehydrogenase E2 component (dihydrolipoyl transacylase): ACA1_295800.
  Links Enzyme N6-(dihydrolipoyl)lysine + 3-Methylbutanoyl-CoA and [Dihydrolipoyllysine-residue (2-methylpropanoyl)transferase] S-(3-methylbutanoyl)dihydrolipoyllysine. 3-Methylbutanoyl-CoA + Enzyme N6-(dihydrolipoyl)lysine <=> CoA + [Dihydrolipoyllysine-residue (2-methylpropanoyl)transferase] S-(3-methylbutanoyl)dihydrolipoyllysine (R04097, EC 2.3.1.168). Catalysed by 2-oxoisovalerate dehydrogenase E2 component (dihydrolipoyl transacylase): ACA1_295800.
  2-Oxoglutarate + Thiamin diphosphate => 3-Carboxy-1-hydroxypropyl-ThPP. 2-Oxoglutarate + Thiamin diphosphate <=> 3-Carboxy-1-hydroxypropyl-ThPP + CO2 (R00621, EC 1.2.4.2). Catalysed by 2-oxoglutarate dehydrogenase E1 component: ACA1_268920.
  3-Carboxy-1-hydroxypropyl-ThPP + Enzyme N6-(lipoyl)lysine <=> [Dihydrolipoyllysine-residue succinyltransferase] S-succinyldihydrolipoyllysine + Thiamin diphosphate (R03316, EC 1.2.4.2). Catalysed by 2-oxoglutarate dehydrogenase E1 component: ACA1_268920.
  Links Thiamin diphosphate + 3-Methyl-2-oxobutanoic acid and 2-Methyl-1-hydroxypropyl-ThPP. 3-Methyl-2-oxobutanoic acid + Thiamin diphosphate <=> 2-Methyl-1-hydroxypropyl-ThPP + CO2 (R07599, EC 1.2.4.4). Catalysed by 2-oxoisovalerate dehydrogenase E1 component subunit beta: ACA1_292910.
  Links 2-Methyl-1-hydroxypropyl-ThPP + Enzyme N6-(lipoyl)lysine and Thiamin diphosphate + [Dihydrolipoyllysine-residue (2-methylpropanoyl)transferase] S-(2-methylpropanoyl)dihydrolipoyllysine. 2-Methyl-1-hydroxypropyl-ThPP + Enzyme N6-(lipoyl)lysine <=> [Dihydrolipoyllysine-residue (2-methylpropanoyl)transferase] S-(2-methylpropanoyl)dihydrolipoyllysine + Thiamin diphosphate (R07600, EC 1.2.4.4). Catalysed by 2-oxoisovalerate dehydrogenase E1 component subunit beta: ACA1_292910.
  Links Thiamin diphosphate + 4-Methyl-2-oxopentanoate and 3-Methyl-1-hydroxybutyl-ThPP. 4-Methyl-2-oxopentanoate + Thiamin diphosphate <=> 3-Methyl-1-hydroxybutyl-ThPP + CO2 (R07601, EC 1.2.4.4). Catalysed by 2-oxoisovalerate dehydrogenase E1 component subunit beta: ACA1_292910.
  Links 3-Methyl-1-hydroxybutyl-ThPP + Enzyme N6-(lipoyl)lysine and Thiamin diphosphate + [Dihydrolipoyllysine-residue (2-methylpropanoyl)transferase] S-(3-methylbutanoyl)dihydrolipoyllysine. 3-Methyl-1-hydroxybutyl-ThPP + Enzyme N6-(lipoyl)lysine <=> [Dihydrolipoyllysine-residue (2-methylpropanoyl)transferase] S-(3-methylbutanoyl)dihydrolipoyllysine + Thiamin diphosphate (R07602, EC 1.2.4.4). Catalysed by 2-oxoisovalerate dehydrogenase E1 component subunit beta: ACA1_292910.
  Links Thiamin diphosphate + (S)-3-Methyl-2-oxopentanoic acid and 2-Methyl-1-hydroxybutyl-ThPP. (S)-3-Methyl-2-oxopentanoic acid + Thiamin diphosphate <=> 2-Methyl-1-hydroxybutyl-ThPP + CO2 (R07603, EC 1.2.4.4). Catalysed by 2-oxoisovalerate dehydrogenase E1 component subunit beta: ACA1_292910.
  Links 2-Methyl-1-hydroxybutyl-ThPP + Enzyme N6-(lipoyl)lysine and Thiamin diphosphate + [Dihydrolipoyllysine-residue (2-methylpropanoyl)transferase] S-(2-methylbutanoyl)dihydrolipoyllysine. 2-Methyl-1-hydroxybutyl-ThPP + Enzyme N6-(lipoyl)lysine <=> [Dihydrolipoyllysine-residue (2-methylpropanoyl)transferase] S-(2-methylbutanoyl)dihydrolipoyllysine + Thiamin diphosphate (R07604, EC 1.2.4.4). Catalysed by 2-oxoisovalerate dehydrogenase E1 component subunit beta: ACA1_292910.
  Thiamin diphosphate + 2-Oxoadipate => 4-Carboxy-1-hydroxybutyryl-ThPP. 2-Oxoadipate + Thiamin diphosphate <=> 4-Carboxy-1-hydroxybutyryl-ThPP + CO2 (R13166, EC 1.2.4.-). Catalysed by 2-oxoadipate dehydrogenase E1 component: ACA1_283230.
  4-Carboxy-1-hydroxybutyryl-ThPP + Enzyme N6-(lipoyl)lysine <=> [Dihydrolipoyllysine-residue succinyltransferase] S-glutaryldihydrolipoyllysine + Thiamin diphosphate (R13167, EC 1.2.4.-). Catalysed by 2-oxoadipate dehydrogenase E1 component: ACA1_283230.
  [Dihydrolipoyllysine-residue succinyltransferase] S-glutaryldihydrolipoyllysine => Enzyme N6-(dihydrolipoyl)lysine + Glutaryl-CoA. Glutaryl-CoA + Enzyme N6-(dihydrolipoyl)lysine <=> CoA + [Dihydrolipoyllysine-residue succinyltransferase] S-glutaryldihydrolipoyllysine (R02571, EC 2.3.1.61). Catalysed by 2-oxoglutarate dehydrogenase E2 component (dihydrolipoamide succinyltransferase): ACA1_320830.
  [Dihydrolipoyllysine-residue succinyltransferase] S-succinyldihydrolipoyllysine => Succinyl-CoA + Enzyme N6-(dihydrolipoyl)lysine. Succinyl-CoA + Enzyme N6-(dihydrolipoyl)lysine <=> CoA + [Dihydrolipoyllysine-residue succinyltransferase] S-succinyldihydrolipoyllysine (R02570, EC 2.3.1.61). Catalysed by 2-oxoglutarate dehydrogenase E2 component (dihydrolipoamide succinyltransferase): ACA1_320830.
  (R)-Lipoate => Lipoyl-AMP. ATP + (R)-Lipoate <=> Diphosphate + Lipoyl-AMP (R07770, EC 6.3.1.20). Catalysed by lipoate---protein ligase: ACA1_116630.
  Octanoic acid => [Lipoyl-carrier protein E2]-N6-octanoyl-L-lysine. ATP + Octanoic acid + Lipoyl-carrier protein E2 <=> [Lipoyl-carrier protein E2]-N6-octanoyl-L-lysine + AMP + Diphosphate (R12429, EC 6.3.1.20). Catalysed by lipoate---protein ligase: ACA1_116630.
  (R)-Lipoate => Lipoylprotein. ATP + (R)-Lipoate + Glycine cleavage system H <=> Lipoylprotein + AMP + Diphosphate (R12433, EC 6.3.1.20). Catalysed by lipoate---protein ligase: ACA1_116630.
  Dihydrolipoate => Dihydrolipoyl-AMP. ATP + Dihydrolipoate <=> Dihydrolipoyl-AMP + Diphosphate (R12434). Catalysed by lipoate---protein ligase: ACA1_116630.
  (R)-Lipoate => Enzyme N6-(lipoyl)lysine. ATP + (R)-Lipoate + Lipoyl-carrier protein E2 <=> Enzyme N6-(lipoyl)lysine + AMP + Diphosphate (R12449, EC 6.3.1.20). Catalysed by lipoate---protein ligase: ACA1_116630.

The pathway described above: Lipoic acid metabolism - Acanthamoeba castellanii
KEGG pathway acan00785
Class: Metabolism > Metabolism of cofactors and vitamins

Modules complete in this genome:
  Glycine cleavage system (M00621)
  Lipoic acid biosynthesis, eukaryotes, octanoyl-ACP => dihydrolipoyl-H (M00882)
